EMBL GEMs Syntrophorhabdus aromaticivorans UI: Butanoate metabolism
Organism: Syntrophorhabdus aromaticivorans UI
3 reactions and 3 genes.
The model file names no subsystems; reactions are grouped by the subsystem or pathway that their identifiers have in BiGG, VMH, KEGG or MetaCyc, so a group may be only a fragment of its pathway.

1. 4-hydroxybutanoyl-CoA dehydratase (4HBCOAH)
   4-Hydroxybutanoyl-CoA -> H2O + Vinylacetyl-CoA  (cytosol)
   Genes: WP_028893254.1

2. R R  butanediol dehydrogenase (BTDD_RR), EC 1.1.1.4
   NAD+ + R R 2 3 Butanediol <-> H+ + NADH + R Acetoin  (cytosol)
   Genes: WP_028894691.1

3. HCO3 equilibration reaction (HCO3E), EC 4.2.1.1
   CO2 + H2O <-> H+ + Bicarbonate  (cytosol)
   Genes: WP_028895460.1 (can also be spontaneous)

Genes: WP_028893254.1, WP_028894691.1, WP_028895460.1